# Galactose metabolism - Bradyrhizobium barranii subsp. barranii
KEGG pathway bban00052
Organism: Bradyrhizobium barranii subsp. barranii (Prokaryotes > Bacteria > Alphaproteobacteria > Bradyrhizobium)
Projected from a reference pathway through KEGG orthologs, so not all of it need apply to this organism.
Class: Metabolism > Carbohydrate metabolism

## Galactose degradation, Leloir pathway, galactose => alpha-D-glucose-1P (module M00632, partly present)
1. D-Galactose <=> alpha-D-Galactose (R10619, EC 5.1.3.3). Catalysed by aldose 1-epimerase: J4G43_018545.
2. alpha-D-Galactose => alpha-D-Galactose 1-phosphate. Reaction R01092. No gene is listed for this step.
3. alpha-D-Galactose 1-phosphate + UDP-glucose <=> UDP-alpha-D-galactose + D-Glucose 1-phosphate. Reaction R00955. No gene is listed for this step.
4. UDP-alpha-D-galactose <=> UDP-glucose. UDP-glucose <=> UDP-alpha-D-galactose (R00291, EC 5.1.3.2). Catalysed by UDP-glucose 4-epimerase: J4G43_018990, galE (J4G43_035515), J4G43_035880.

## Further reactions
* 2-Dehydro-3-deoxy-D-galactonate => 2-Dehydro-3-deoxy-6-phospho-D-galactonate. ATP + 2-Dehydro-3-deoxy-D-galactonate <=> ADP + 2-Dehydro-3-deoxy-6-phospho-D-galactonate (R03387, EC 2.7.1.58). Catalysed by 2-dehydro-3-deoxygalactonokinase: J4G43_011000.
* 2-Dehydro-3-deoxy-6-phospho-D-galactonate => D-Glyceraldehyde 3-phosphate. 2-Dehydro-3-deoxy-6-phospho-D-galactonate <=> Pyruvate + D-Glyceraldehyde 3-phosphate (R01064, EC 4.1.2.21). Catalysed by 2-dehydro-3-deoxyphosphogalactonate aldolase: J4G43_011005.
* Galactitol => D-Tagatose. Galactitol + NAD+ <=> D-Tagatose + NADH + H+ (R02928, EC 1.1.1.16). Catalysed by galactitol 2-dehydrogenase / sorbitol dehydrogenase: J4G43_018640.
* D-Tagatose 6-phosphate <=> D-Tagatose 1,6-bisphosphate. D-Tagatose 6-phosphate + ATP <=> D-Tagatose 1,6-bisphosphate + ADP (R03236, EC 2.7.1.11). Catalysed by ATP-dependent phosphofructokinase / diphosphate-dependent phosphofructokinase: J4G43_012460.
* D-Tagatose 1,6-bisphosphate <=> Glycerone phosphate + D-Glyceraldehyde 3-phosphate (R01069, EC 4.1.2.40). Catalysed by tagatose 1,6-diphosphate aldolase: J4G43_011770.
* D-Galactose => D-Galactono-1,4-lactone. D-Galactose + NAD+ <=> D-Galactono-1,4-lactone + NADH + H+ (R01094, EC 1.1.1.48). Catalysed by D-galactose 1-dehydrogenase: J4G43_018540.
* D-Galactose => D-Galactono-1,4-lactone. D-Galactose + NADP+ <=> D-Galactono-1,4-lactone + NADPH + H+ (R01097, EC 1.1.1.48). Catalysed by D-galactose 1-dehydrogenase: J4G43_018540.
* alpha-D-Glucose <=> alpha-D-Glucose 6-phosphate. ATP + alpha-D-Glucose <=> ADP + alpha-D-Glucose 6-phosphate (R01786, EC 2.7.1.2). Catalysed by glucokinase: glk (J4G43_027375).
* Sucrose => D-Glucose + D-Fructose. Sucrose + H2O <=> D-Fructose + D-Glucose (R00801, EC 3.2.1.20). Catalysed by alpha-glucosidase: J4G43_051605.
* D-Glucose 1-phosphate <=> UDP-glucose. UTP + D-Glucose 1-phosphate <=> Diphosphate + UDP-glucose (R00289, EC 2.7.7.9). Catalysed by UTP--glucose-1-phosphate uridylyltransferase: galU (J4G43_046320).
* D-Glucose 1-phosphate <=> alpha-D-Glucose 6-phosphate (R00959, EC 5.4.2.2). Catalysed by phosphoglucomutase: pgm (J4G43_013145); phosphomannomutase / phosphoglucomutase: J4G43_004200.
